NADH dehydrogenase in Halobacillus halophilus DSM 2266

Genome GCF_000284515.1 (Bacilli); 1 of 15 orthologous groups present.

- NuoL, Membrane H+-translocase/NADH:ubiquinone oxidoreductase subunit 5 (chain L)/Multisubunit Na+/H+ antiporter, MnhA subunit (COG1009; EC 7.1.1.2): HBHAL_RS12680 (WP_014643832.1, 779 aa)
  a ubiquinone + NADH + 5 H(+)(in) = a ubiquinol + NAD(+) + 4 H(+)(out)
Not found in this genome: NuoB (COG0377), NuoD (COG0649), NuoK (COG0713), NuoA (COG0838), NuoJ (COG0839), NuoC (COG0852), NuoH (COG1005), NuoN (COG1007), NuoM (COG1008), NuoG (COG1034), NuoI (COG1143), NuoF (COG1894), NuoE (COG1905), NDUFA12 (COG3761)
